Organism: Aegilops tauschii
Source: MapMan bin assignment (PLAZA 5.0)

Pyrophosphorylase (1):
AET3Gv20816800

Pyrophosphorylase activator (1):
AET4Gv20630100

Pyrophosphohydrolase (1):
AET1Gv20110800

MapMan bin: Carbohydrate metabolism > nucleotide sugar biosynthesis > GDP-D-mannose biosynthesis
Identifier: 3.13.1
Parent bin: Carbohydrate metabolism > nucleotide sugar biosynthesis
Child terms with annotated genes: Carbohydrate metabolism > nucleotide sugar biosynthesis > GDP-D-mannose biosynthesis > GDP-D-mannose pyrophosphorylase (VTC1) (1); Carbohydrate metabolism > nucleotide sugar biosynthesis > GDP-D-mannose biosynthesis > GDP-D-mannose pyrophosphorylase activator (KONJAC) (1); Carbohydrate metabolism > nucleotide sugar biosynthesis > GDP-D-mannose biosynthesis > GDP-D-mannose pyrophosphohydrolase (NUDT9) (1)
